Organism: Homo sapiens
Evidence: text mining, prediction, high-throughput screens or automatic expansion of pathway diagrams; not curated as such by hand

Text-mined or predicted regulation:
1. AR (Androgen receptor) regulates transcription of [this gene product] [HTRIdb, ReMap, DoRothEA confidence D; PMID 20610535]
2. HIF1A (Hypoxia-inducible factor 1-alpha) regulates transcription of [this gene product] [HTRIdb, PAZAR, DoRothEA confidence D; PMID 19828020]
3. Transcription factors without a cited paper, each regulates transcription of [this gene product]: AHR, ARNT, CDX2, CEBPB, DUX4, ELF3, EOMES, FOXA2, FOXO1, FOXP1, GTF2B, HOXA9, JUN, KLF3, MAFF, MAFG, MAFK, MEIS1, NANOG, NCOA3, NME2, NR3C1, ONECUT1, PCGF2, PDX1, POU2F2, POU5F1, PPARG, PRDM1, SETDB1, SIX2, SMAD4, SOX11, STAT3, TCF7L2, USF1, ZNF217 [ReMap, DoRothEA confidence D]; CEBPA [HOCOMOCO, PAZAR, DoRothEA confidence C]; CTCF, ESR1, FOS, FOXA1, GATA2, SOX2 [PAZAR, ReMap, DoRothEA confidence B]; E2F1, E2F4, EGR1, ETS1, GATA3, HNF4A, PRDM14, STAT1, TAL1, TFAP2C [PAZAR, DoRothEA confidence D]; MAFB [HOCOMOCO, ReMap, DoRothEA confidence C]; XBP1 [JASPAR, ReMap, DoRothEA confidence C]

Target: DTNA
Identifier: Q9Y4J8
Protein name: Dystrobrevin alpha